7,8-dihydroneopterin triphosphate biosynthesis in Prunus avium

Class: Cofactor biosynthesis. Proteins placed by automatic annotation (unreviewed entries).

Sub-pathway: 7,8-dihydroneopterin triphosphate from GTP
Step 1 of 1: GTP cyclohydrolase I (EC 3.5.4.16). Genes: LOC110757024 (A0A6P5SBC2)
  GTP + H2O = 7,8-dihydroneopterin 3'-triphosphate + formate + H(+) [RHEA:17473]
